MapMan bin: DNA damage response > homologous recombination repair (HR) > BRCC regulatory holo-complex > component *(BRCC45)
Species: Solanum tuberosum
Database: MapMan bin assignment (Mercator4 v7, UniTato)
Identifier: 13.4.2.4
Parent bin: DNA damage response > homologous recombination repair (HR) > BRCC regulatory holo-complex

Genes assigned to this bin (1):
- Soltu.DM.04G036640
